# RNA processing > RNA modification > adenosine deamination > TAD2-TAD3 tRNA adenosine deaminase complex

Organism: Cucumis sativus L.
Source: MapMan bin assignment (PLAZA 5.0)

RNA processing > RNA modification > adenosine deamination > TAD2-TAD3 tRNA adenosine deaminase complex > component TAD2 (1):
CsaV3_1G031890

RNA processing > RNA modification > adenosine deamination > TAD2-TAD3 tRNA adenosine deaminase complex > component TAD3 (1):
- CsaV3_6G042510

Identifier: 16.5.1.2
Parent bin: RNA processing > RNA modification > adenosine deamination
Child terms with annotated genes: RNA processing > RNA modification > adenosine deamination > TAD2-TAD3 tRNA adenosine deaminase complex > component TAD2 (1); RNA processing > RNA modification > adenosine deamination > TAD2-TAD3 tRNA adenosine deaminase complex > component TAD3 (1)
